CMP-3-deoxy-D-manno-octulosonate biosynthesis in Mesorhizobium australicum WSM2073

Class: Nucleotide-sugar biosynthesis. Proteins placed by automatic annotation (unreviewed entries).

Sub-pathway: CMP-3-deoxy-D-manno-octulosonate from 3-deoxy-D-manno-octulosonate and CTP
Step 1 of 1: 3-deoxy-manno-octulosonate cytidylyltransferase (EC 2.7.7.38). Genes: kdsB (Mesau_00066, L0KC32)
  3-deoxy-alpha-D-manno-oct-2-ulosonate + CTP = CMP-3-deoxy-beta-D-manno-octulosonate + diphosphate [RHEA:23448]
